Organism: Monilinia vaccinii-corymbosi. Proteins placed by automatic annotation (unreviewed entries).

Sub-pathway: nicotinate D-ribonucleotide from nicotinate
Step 1 of 1: nicotinate phosphoribosyltransferase (EC 6.3.4.21). Genes: DSL72_004241 (A0A8A3P1N7)
  5-phospho-alpha-D-ribose 1-diphosphate + nicotinate + ATP + H2O = nicotinate beta-D-ribonucleotide + ADP + phosphate + diphosphate [RHEA:36163]

Sub-pathway: quinolinate from L-kynurenine
Step 1 of 3: kynurenine 3-monooxygenase (EC 1.14.13.9). Genes: BNA4 (DSL72_000598, A0A8A3PAD2)
  L-kynurenine + NADPH + O2 + H(+) = 3-hydroxy-L-kynurenine + NADP(+) + H2O [RHEA:20545]
Step 2 of 3: kynureninase (EC 3.7.1.3). Genes: BNA5 (DSL72_004734, A0A8A3P008)
  L-kynurenine + H2O = anthranilate + L-alanine + H(+) [RHEA:16813]
  3-hydroxy-L-kynurenine + H2O = 3-hydroxyanthranilate + L-alanine + H(+) [RHEA:25143]
Step 2 of 3: kynureninase (EC 3.7.1.3). Genes: BNA5 (DSL72_006903, A0A8A3PLG9)
  3-hydroxy-L-kynurenine + H2O = 3-hydroxyanthranilate + L-alanine + H(+) [RHEA:25143]
  L-kynurenine + H2O = anthranilate + L-alanine + H(+) [RHEA:16813]
Step 3 of 3: 3-hydroxyanthranilate 3,4-dioxygenase (EC 1.13.11.6). Genes: BNA1 (DSL72_007939, A0A8A3PJ80)
  3-hydroxyanthranilate + O2 = (2Z,4Z)-2-amino-3-carboxymuconate 6-semialdehyde [RHEA:17953]

Sub-pathway: nicotinate D-ribonucleotide from quinolinate
Step 1 of 1: nicotinate-nucleotide diphosphorylase (carboxylating) (EC 2.4.2.19). Genes: DSL72_007684 (A0A8A3PIG7)
  nicotinate beta-D-ribonucleotide + CO2 + diphosphate = quinolinate + 5-phospho-alpha-D-ribose 1-diphosphate + 2 H(+) [RHEA:12733]

Sub-pathway: deamido-NAD(+) from nicotinate D-ribonucleotide
Step 1 of 1: nicotinate-nucleotide adenylyltransferase (EC 2.7.7.18); nicotinamide-nucleotide adenylyltransferase (EC 2.7.7.1). Genes: DSL72_007265 (A0A8A3PLY3)
  nicotinate beta-D-ribonucleotide + ATP + H(+) = deamido-NAD(+) + diphosphate [RHEA:22860]
  beta-nicotinamide D-ribonucleotide + ATP + H(+) = diphosphate + NAD(+) [RHEA:21360]

Sub-pathway: NAD(+) from deamido-NAD(+) (L-Gln route)
Step 1 of 1: NAD(+) synthase (glutamine-hydrolyzing) (EC 6.3.5.1). Genes: DSL72_006329 (A0A8A3PMT1)
  deamido-NAD(+) + L-glutamine + ATP + H2O = L-glutamate + AMP + diphosphate + NAD(+) + H(+) [RHEA:24384]

Pathway: NAD(+) biosynthesis (cofactor biosynthesis) in Monilinia vaccinii-corymbosi.
